Organism: Lentibacillus salicampi. Proteins placed by automatic annotation (unreviewed entries).

Member: thymidylate synthase (EC 2.1.1.45). Genes: thyA (E4U82_05690, A0A4Y9AES9)
  dUMP + (6R)-5,10-methylene-5,6,7,8-tetrahydrofolate = 7,8-dihydrofolate + dTMP [RHEA:12104]

Pathway: dTTP biosynthesis (pyrimidine metabolism) in Lentibacillus salicampi.
